PRPP biosynthesis I

Organism: Eragrostis tef
Source: Plant Reactome R-ETE-1119278

Inferred computationally, by protein orthology, from the curated rice pathway; names of forms and residue numbers follow that pathway's proteins.

Parent pathway: Nucleotide metabolism

Steps:

1. ribose-phosphate diphosphokinase
Equation: ATP + R5P -> AMP + PRPP
Takes place in: cytosol
Catalysed by: ribose phosphate diphosphokinase, ribose phosphate diphosphokinase activity (EC 2.7.6.1)
Where:
  R5P = D-ribofuranose 5-phosphate(2-)
  PRPP = 5-O-phosphonato-alpha-D-ribofuranosyl diphosphate(5-)
  ribose phosphate diphosphokinase = any of Homologues of phosphoribosyl transferase (LOC_OS01G52530.1), Homologues of phosphoribosyl transferase (LOC_OS06G41360.1), Homologues of phosphoribosyl transferase (LOC_OS02G03540.1), Homologues of phosphoribosyl transferase (LOC_OS02G48390.1)
  Homologues of phosphoribosyl transferase (LOC_OS01G52530.1) = any of Et_3A_024858, Et_3B_029245
  Homologues of phosphoribosyl transferase (LOC_OS06G41360.1) = any of Et_2B_021163, Et_2A_017165
  Homologues of phosphoribosyl transferase (LOC_OS02G03540.1) = any of Et_1A_007926, Et_1B_012714
  Homologues of phosphoribosyl transferase (LOC_OS02G48390.1) = any of Et_1A_008198, Et_1B_013009

Members (8): Et_1A_007926, Et_1A_008198, Et_1B_012714, Et_1B_013009, Et_2A_017165, Et_2B_021163, Et_3A_024858, Et_3B_029245